# Tyrosine metabolism - Miniphocaeibacter halophilus
KEGG pathway mhap00350
Organism: Miniphocaeibacter halophilus (Prokaryotes > Bacteria > other Bacillota > Miniphocaeibacter)
The steps and any description are KEGG's general ones. This genome's genes are matched to them by orthology.
Class: Metabolism > Amino acid metabolism

## Reactions
- L-Tyrosine <=> 3-(4-Hydroxyphenyl)pyruvate. L-Tyrosine + 2-Oxoglutarate <=> 3-(4-Hydroxyphenyl)pyruvate + L-Glutamate (R00734, EC 2.6.1.1, 2.6.1.9). Catalysed by aspartate aminotransferase: JFY71_10010; histidinol-phosphate aminotransferase: hisC (JFY71_11200).
- L-Tyrosine <=> Phenol. L-Tyrosine + H2O <=> Phenol + Pyruvate + Ammonia (R00728, EC 4.1.99.2). Catalysed by tyrosine phenol-lyase: JFY71_03580, JFY71_06480.
